Organism: Candidatus Thiodiazotropha endoloripes. Proteins placed by automatic annotation (unreviewed entries).

Sub-pathway: IMP from 5-formamido-1-(5-phospho-D-ribosyl)imidazole-4-carboxamide
Step 1 of 1: IMP cyclohydrolase (EC 3.5.4.10); phosphoribosylaminoimidazolecarboxamide formyltransferase (EC 2.1.2.3). Genes: purH (A3196_02715, A0A1E2UM64)
  IMP + H2O = 5-formamido-1-(5-phospho-D-ribosyl)imidazole-4-carboxamide [RHEA:18445]
  (6R)-10-formyltetrahydrofolate + 5-amino-1-(5-phospho-beta-D-ribosyl)imidazole-4-carboxamide = 5-formamido-1-(5-phospho-D-ribosyl)imidazole-4-carboxamide + (6S)-5,6,7,8-tetrahydrofolate [RHEA:22192]

Sub-pathway: N(1)-(5-phospho-D-ribosyl)glycinamide from 5-phospho-alpha-D-ribose 1-diphosphate
Step 1 of 2: amidophosphoribosyltransferase (EC 2.4.2.14). Genes: purF (A3196_11965, A0A1E2US76)
  5-phospho-beta-D-ribosylamine + L-glutamate + diphosphate = 5-phospho-alpha-D-ribose 1-diphosphate + L-glutamine + H2O [RHEA:14905]
Step 2 of 2: phosphoribosylamine--glycine ligase (EC 6.3.4.13). Genes: purD (A3196_02720, A0A1E2UM18)
  5-phospho-beta-D-ribosylamine + glycine + ATP = N(1)-(5-phospho-beta-D-ribosyl)glycinamide + ADP + phosphate + H(+) [RHEA:17453]

Sub-pathway: N(2)-formyl-N(1)-(5-phospho-D-ribosyl)glycinamide from N(1)-(5-phospho-D-ribosyl)glycinamide (10-formyl THF route)
Step 1 of 1: phosphoribosylglycinamide formyltransferase 1 (EC 2.1.2.2). Genes: purN (A3196_00240, A0A1E2ULD2)
  N(1)-(5-phospho-beta-D-ribosyl)glycinamide + (6R)-10-formyltetrahydrofolate = N(2)-formyl-N(1)-(5-phospho-beta-D-ribosyl)glycinamide + (6S)-5,6,7,8-tetrahydrofolate + H(+) [RHEA:15053]

Sub-pathway: N(2)-formyl-N(1)-(5-phospho-D-ribosyl)glycinamide from N(1)-(5-phospho-D-ribosyl)glycinamide (formate route)
Step 1 of 1: phosphoribosylglycinamide formyltransferase 2 (EC 6.3.1.21). Genes: purT (A3196_19975, A0A1E2UHK2)
  N(1)-(5-phospho-beta-D-ribosyl)glycinamide + formate + ATP = N(2)-formyl-N(1)-(5-phospho-beta-D-ribosyl)glycinamide + ADP + phosphate + H(+) [RHEA:24829]

Sub-pathway: 5-amino-1-(5-phospho-D-ribosyl)imidazole from N(2)-formyl-N(1)-(5-phospho-D-ribosyl)glycinamide
Step 1 of 2: phosphoribosylformylglycinamidine synthase (EC 6.3.5.3). Genes: purL (A3196_11090, A0A1E2UR80)
  N(2)-formyl-N(1)-(5-phospho-beta-D-ribosyl)glycinamide + L-glutamine + ATP + H2O = 2-formamido-N(1)-(5-O-phospho-beta-D-ribosyl)acetamidine + L-glutamate + ADP + phosphate + H(+) [RHEA:17129]
Step 2 of 2: phosphoribosylformylglycinamidine cyclo-ligase (EC 6.3.3.1). Genes: purM (A3196_00235, A0A1E2UUW8)
  2-formamido-N(1)-(5-O-phospho-beta-D-ribosyl)acetamidine + ATP = 5-amino-1-(5-phospho-beta-D-ribosyl)imidazole + ADP + phosphate + H(+) [RHEA:23032]

Sub-pathway: 5-amino-1-(5-phospho-D-ribosyl)imidazole-4-carboxylate from 5-amino-1-(5-phospho-D-ribosyl)imidazole (N5-CAIR route)
Step 1 of 2: 5-(carboxyamino)imidazole ribonucleotide synthase (EC 6.3.4.18). Genes: purK (A3196_01350, A0A1E2ULV8)
  5-amino-1-(5-phospho-beta-D-ribosyl)imidazole + hydrogencarbonate + ATP = 5-carboxyamino-1-(5-phospho-D-ribosyl)imidazole + ADP + phosphate + 2 H(+) [RHEA:19317]
Step 2 of 2: 5-(carboxyamino)imidazole ribonucleotide mutase (EC 5.4.99.18). Genes: purE (A3196_01345, A0A1E2ULC0)
  5-carboxyamino-1-(5-phospho-D-ribosyl)imidazole + H(+) = 5-amino-1-(5-phospho-D-ribosyl)imidazole-4-carboxylate [RHEA:13193]

Sub-pathway: 5-amino-1-(5-phospho-D-ribosyl)imidazole-4-carboxamide from 5-amino-1-(5-phospho-D-ribosyl)imidazole-4-carboxylate
Step 1 of 2: phosphoribosylaminoimidazolesuccinocarboxamide synthase (EC 6.3.2.6). Genes: purC (A3196_18540, A0A1E2UIK5)
  5-amino-1-(5-phospho-D-ribosyl)imidazole-4-carboxylate + L-aspartate + ATP = (2S)-2-[5-amino-1-(5-phospho-beta-D-ribosyl)imidazole-4-carboxamido]succinate + ADP + phosphate + 2 H(+) [RHEA:22628]
Step 2 of 2: adenylosuccinate lyase (EC 4.3.2.2). Genes: A3196_13070 (A0A1E2US60)
  N(6)-(1,2-dicarboxyethyl)-AMP = fumarate + AMP [RHEA:16853]
  (2S)-2-[5-amino-1-(5-phospho-beta-D-ribosyl)imidazole-4-carboxamido]succinate = 5-amino-1-(5-phospho-beta-D-ribosyl)imidazole-4-carboxamide + fumarate [RHEA:23920]

Pathway: IMP biosynthesis via de novo pathway (purine metabolism) in Candidatus Thiodiazotropha endoloripes.
